Pathway: Glucosinolate biosynthesis - Cyanidioschyzon merolae
KEGG pathway cme00966
Organism: Cyanidioschyzon merolae (Eukaryotes > Plants > Red algae > Bangiophyceae)
Derived from the reference map by orthology, which does not show that the pathway is active here.
Class: Metabolism > Biosynthesis of other secondary metabolites

## Reactions
L-Leucine <=> 4-Methyl-2-oxopentanoate. L-Leucine + 2-Oxoglutarate <=> 4-Methyl-2-oxopentanoate + L-Glutamate (R01090, EC 2.6.1.42). Catalysed by branched-chain amino acid aminotransferase: CYME_CMO144C, CYME_CMN181C.
L-Valine <=> 3-Methyl-2-oxobutanoic acid. L-Valine + 2-Oxoglutarate <=> 3-Methyl-2-oxobutanoic acid + L-Glutamate (R01214, EC 2.6.1.42). Catalysed by branched-chain amino acid aminotransferase: CYME_CMO144C, CYME_CMN181C.
L-Isoleucine <=> (S)-3-Methyl-2-oxopentanoic acid. L-Isoleucine + 2-Oxoglutarate <=> (S)-3-Methyl-2-oxopentanoic acid + L-Glutamate (R02199, EC 2.6.1.42). Catalysed by branched-chain amino acid aminotransferase: CYME_CMO144C, CYME_CMN181C.
2-(2'-Methylthio)ethylmalic acid <=> 3-(2'-Methylthio)ethylmalic acid (R08620, EC 4.2.1.170). Catalysed by 3-isopropylmalate/(R)-2-methylmalate dehydratase large subunit: CYME_CMS078C.
2-Oxo-5-methylthiopentanoic acid <=> Homomethionine. 2-Oxo-5-methylthiopentanoic acid + L-Amino acid <=> Homomethionine + 2-Oxo acid (R08622, EC 2.6.1.-). Catalysed by branched-chain amino acid aminotransferase: CYME_CMO144C, CYME_CMN181C.
2-(3'-Methylthio)propylmalic acid <=> 3-(3'-Methylthio)propylmalic acid (R08624, EC 4.2.1.170). Catalysed by 3-isopropylmalate/(R)-2-methylmalate dehydratase large subunit: CYME_CMS078C.
2-Oxo-6-methylthiohexanoic acid <=> Dihomomethionine. 2-Oxo-6-methylthiohexanoic acid + L-Amino acid <=> Dihomomethionine + 2-Oxo acid (R08626, EC 2.6.1.-). Catalysed by branched-chain amino acid aminotransferase: CYME_CMO144C, CYME_CMN181C.
2-(4'-Methylthio)butylmalic acid <=> 3-(4'-Methylthio)butylmalic acid (R08628, EC 4.2.1.170). Catalysed by 3-isopropylmalate/(R)-2-methylmalate dehydratase large subunit: CYME_CMS078C.
2-(5'-Methylthio)pentylmalic acid <=> 3-(5'-Methylthio)pentylmalic acid (R08634, EC 4.2.1.170). Catalysed by 3-isopropylmalate/(R)-2-methylmalate dehydratase large subunit: CYME_CMS078C.
2-(6'-Methylthio)hexylmalic acid <=> 3-(6'-Methylthio)hexylmalic acid (R08641, EC 4.2.1.170). Catalysed by 3-isopropylmalate/(R)-2-methylmalate dehydratase large subunit: CYME_CMS078C.
2-(7'-Methylthio)heptylmalic acid <=> 3-(7'-Methylthio)heptylmalic acid (R08645, EC 4.2.1.170). Catalysed by 3-isopropylmalate/(R)-2-methylmalate dehydratase large subunit: CYME_CMS078C.
